# DNA replication - Baumannia cicadellinicola Hc (Homalodisca coagulata)
KEGG pathway bci03030
Organism: Baumannia cicadellinicola Hc (Homalodisca coagulata) (Prokaryotes > Bacteria > other Gammaproteobacteria > Palibaumannia)
The steps and any description are KEGG's general ones. This genome's genes are matched to them by orthology.
Class: Genetic Information Processing > Replication and repair

A complex network of interacting proteins and enzymes is required for DNA replication. Generally, DNA replication follows a multistep enzymatic pathway. At the DNA replication fork, a DNA helicase (DnaB or MCM complex) precedes the DNA synthetic machinery and unwinds the duplex parental DNA in cooperation with the SSB or RPA. On the leading strand, replication occurs continuously in a 5 to 3 direction, whereas on the lagging strand, DNA replication occurs discontinuously by synthesis and joining of short Okazaki fragments. In prokaryotes, the leading strand replication apparatus consists of a DNA polymerase (pol III core), a sliding clamp (beta), and a clamp loader (gamma delta complex). The DNA primase (DnaG) is needed to form RNA primers. Normally, during replication of the lagging-strand DNA template, an RNA primer is removed either by an RNase H or by the 5 to 3 exonuclease activity of DNA pol I, and the DNA ligase joins the Okazaki fragments. In eukaryotes, three DNA polymerases (alpha, delta, and epsilon) have been identified. DNA primase forms a permanent complex with DNA polymerase alpha. PCNA and RFC function as a clamp and a clamp loader. FEN 1 and RNase H1 remove the RNA from the Okazaki fragments and DNA ligase I joins the DNA.

Genes
* ligA (BCI_0066): DNA ligase, NAD-dependent [K01972; EC 6.5.1.2]
* ssb (BCI_0107): single-strand binding protein [K03111]
* dnaX (BCI_0115): DNA polymerase III, subunits gamma and tau [K02343; EC 2.7.7.7]
* dnaN (BCI_0132): DNA polymerase III, beta subunit [K02338; EC 2.7.7.7]
* holA (BCI_0233): DNA-directed DNA polymerase delta chain [K02340; EC 2.7.7.7]
* holC (BCI_0286): DNA polymerase III, chi subunit [K02339; EC 2.7.7.7]
* holB (BCI_0430): DNA polymerase III, delta' subunit [K02341; EC 2.7.7.7]
* dnaQ (BCI_0473): DNA polymerase III, epsilon subunit [K02342; EC 2.7.7.7]
* rnhA (BCI_0474): RNase H [K03469; EC 3.1.26.4]
* dnaE (BCI_0538): DNA polymerase III, alpha subunit [K02337; EC 2.7.7.7]
* dnaB (BCI_0550): replicative DNA helicase [K02314; EC 5.6.2.3]
* dnaG (BCI_0617): DNA primase [K02316; EC 2.7.7.101]
* holD (BCI_0625): DNA polymerase III, psi subunit [K02344; EC 2.7.7.7]
